A KEGG organism pathway
Organism: Zygotorulaspora mrakii (Eukaryotes > Fungi > Ascomycetes > Saccharomycetes)
The steps and any description are KEGG's general ones. This genome's genes are matched to them by orthology.
Only part of this genome's gene assignments is listed here.

[Genes]
HG535_0D05450: uncharacterized protein [K01490; EC 3.5.4.6]
HG535_0H01350: uncharacterized protein [K01490; EC 3.5.4.6]
HG535_0E00810: uncharacterized protein [K01689; EC 4.2.1.11]
HG535_0D03670: uncharacterized protein [K10364]
HG535_0F03390: uncharacterized protein [K10365]

Name of this pathway: Cytoskeleton in muscle cells - Zygotorulaspora mrakii
KEGG pathway zmk04820
Class: Cellular Processes > Cell motility
